A KEGG organism pathway
Organism: Halioglobus maricola (Prokaryotes > Bacteria > other Gammaproteobacteria > Halioglobus)
Genes are placed on KEGG's reference pathway by orthology. The organism may not use every step.

## Genes
  EY643_02590: undecaprenyl/decaprenyl-phosphate alpha-N-acetylglucosaminyl 1-phosphate transferase [K02851; EC 2.7.8.33, 2.7.8.35]

The pathway described above: O-Antigen repeat unit biosynthesis - Halioglobus maricola
KEGG pathway halc00542
Class: Metabolism > Glycan biosynthesis and metabolism
